GMP biosynthesis in Salimicrobium halophilum

Class: Purine metabolism. Proteins placed by automatic annotation (unreviewed entries).

Sub-pathway: GMP from XMP (L-Gln route)
Step 1 of 1: GMP synthase (glutamine-hydrolyzing) (EC 6.3.5.2). Genes: guaA (SAMN04490247_2224, A0A1G8UFF4)
  XMP + L-glutamine + ATP + H2O = GMP + L-glutamate + AMP + diphosphate + 2 H(+) [RHEA:11680]
